Organism: Terrihabitans soli. Proteins placed by automatic annotation (unreviewed entries).

Sub-pathway: L-cysteine from L-serine
Step 1 of 2: serine O-acetyltransferase (EC 2.3.1.30). Genes: cysE (IZ6_20290, A0A6S6QLK9)
  L-serine + acetyl-CoA = O-acetyl-L-serine + CoA [RHEA:24560]

Pathway: L-cysteine biosynthesis (amino-acid biosynthesis) in Terrihabitans soli.
